MapMan bin: Coenzyme metabolism > iron-sulfur cluster assembly machinery > plastid-to-cytosol iron-sulfur cluster transfer
Species: Oryza alta
Database: MapMan bin assignment (PLAZA 5.0)
Identifier: 7.11.4
Parent bin: Coenzyme metabolism > iron-sulfur cluster assembly machinery
Child terms with annotated genes: Coenzyme metabolism > iron-sulfur cluster assembly machinery > plastid-to-cytosol iron-sulfur cluster transfer > transfer factor (NEET) (2)

Coenzyme metabolism > iron-sulfur cluster assembly machinery > plastid-to-cytosol iron-sulfur cluster transfer > transfer factor (NEET) (2):
GWHGAZTO043743, GWHGAZTO091260
